Pathway: Bacterial secretion system - Halostagnicola larsenii
KEGG pathway hlr03070
Organism: Halostagnicola larsenii (Prokaryotes > Archaea > Methanobacteriota > Halostagnicola)
Derived from the reference map by orthology, which does not show that the pathway is active here.
Class: Environmental Information Processing > Membrane transport

Gram-negative bacteria secrete a wide range of proteins whose functions include biogenesis of organelles, such as pilli and flagella, nutrient acquisition, virulence, and efflux of drugs and other toxins. Six distinct secretion systems have been shown to mediate protein export through the inner and outer membranes of Gram-negative bacteria. These pathways are highly conserved throughout the Gram-negative bacterial species. In Gram-positive bacteria, secreted proteins are commonly translocated across the single membrane by the Sec pathway or the two-arginine (Tat) pathway.

Genes:
  HALLA_08825: SecD/SecF/SecDF export membrane protein [K03072]
  HALLA_08820: preprotein translocase subunit SecF [K03074]
  HALLA_15585: preprotein translocase subunit SecY [K03076]
  HALLA_05280: cell division protein FtsY [K03110]
  HALLA_05380: signal recognition particle [K03106; EC 3.6.5.4]
  HALLA_09205: twin-arginine translocation protein, TatA/E family subunit [K03116]
  HALLA_18910: protein export [K03118]
  HALLA_18915: protein export [K03118]
